Organism: Prolixibacter bellariivorans. Proteins placed by automatic annotation (unreviewed entries).

Sub-pathway: CTP from cytidine
Step 1 of 3: uridine/cytidine kinase (EC 2.7.1.48). Genes: udk (PbJCM13498_24320, A0A5M4B087)
  cytidine + ATP = CMP + ADP + H(+) [RHEA:24674]
  uridine + ATP = UMP + ADP + H(+) [RHEA:16825]

Pathway: CTP biosynthesis via salvage pathway (pyrimidine metabolism) in Prolixibacter bellariivorans.
